DTTP biosynthesis in Micromonospora narathiwatensis

Class: Pyrimidine metabolism. Proteins placed by automatic annotation (unreviewed entries).

Member: thymidylate synthase (FAD) (EC 2.1.1.148). Genes: thyX (GA0070621_0286, A0A1A8Z2H2)
  dUMP + (6R)-5,10-methylene-5,6,7,8-tetrahydrofolate + NADPH + H(+) = dTMP + (6S)-5,6,7,8-tetrahydrofolate + NADP(+) [RHEA:29043]
